A KEGG organism pathway
Organism: Candidatus Westeberhardia cardiocondylae (Prokaryotes > Bacteria > Enterobacteria > Westeberhardia)
Projected from a reference pathway through KEGG orthologs, so not all of it need apply to this organism.
Only part of this genome's gene assignments is listed here.

## Reactions
Cys-Gly => Glycine + L-Cysteine. Cys-Gly + H2O <=> L-Cysteine + Glycine (R00899, EC 3.4.11.1). Catalysed by leucyl aminopeptidase: pepA (WEOB_126).
R-S-Cysteinylglycine => S-Substituted L-cysteine + Glycine. R-S-Cysteinylglycine + H2O <=> S-Substituted L-cysteine + Glycine (R04951, EC 3.4.11.1). Catalysed by leucyl aminopeptidase: pepA.
NADP+ => NADPH. 6-Phospho-D-gluconate + NADP+ <=> D-Ribulose 5-phosphate + CO2 + NADPH + H+ (R01528, EC 1.1.1.44). Catalysed by 6-phosphogluconate dehydrogenase: gnd (WEOB_252).
NADP+ => NADPH. beta-D-Glucose 6-phosphate + NADP+ <=> D-Glucono-1,5-lactone 6-phosphate + NADPH + H+ (R02736, EC 1.1.1.363, 1.1.1.49). Catalysed by glucose-6-phosphate 1-dehydrogenase: zwf (WEOB_281).

Name of this pathway: Glutathione metabolism - Candidatus Westeberhardia cardiocondylae
KEGG pathway wca00480
Class: Metabolism > Metabolism of other amino acids
